# Autophagy - other - Trichoderma atroviride
KEGG pathway tatv04136
Organism: Trichoderma atroviride (Eukaryotes > Fungi > Ascomycetes > Sordariomycetes)
Projected from a reference pathway through KEGG orthologs, so not all of it need apply to this organism.
Class: Cellular Processes > Transport and catabolism

[Interactions and regulation (reference wiring, genes placed by orthology)]
Key: -> activation, -| inhibition, => induced expression, =| repressed expression, --- binding, -+- dissociation, ..> indirect effect, -/- lost interaction, ... state change.
TrAtP1_008896 --- TrAtP1_008238
TrAtP1_008238 --- TrAtP1_004037
the complex of TrAtP1_008896 + TrAtP1_008238 + TrAtP1_004037 -| the complex of TrAtP1_012737 + TrAtP1_008587 + TrAtP1_004428 + TrAtP1_000601 (phosphorylation)
the complex of TrAtP1_008896 + TrAtP1_008238 + TrAtP1_004037 -> TrAtP1_001437
TrAtP1_001437 -> TrAtP1_001405
TrAtP1_001405 -| the complex of TrAtP1_012737 + TrAtP1_008587 + TrAtP1_004428 + TrAtP1_000601 (dephosphorylation)
TrAtP1_012737 -> TrAtP1_008587
TrAtP1_008587 --- TrAtP1_000601; TrAtP1_004428
TrAtP1_004428 --- TrAtP1_000601
TrAtP1_012557 -> 1-Phosphatidyl-D-myo-inositol (phosphorylation)
TrAtP1_007783 -> TrAtP1_001051
TrAtP1_001051 -> TrAtP1_003809 (indirect effect)
TrAtP1_001051 -> TrAtP1_001865
TrAtP1_001865 -> TrAtP1_003809
TrAtP1_005885 -> TrAtP1_003809
TrAtP1_005885 -| the complex of TrAtP1_003809 + Phosphatidylethanolamine
TrAtP1_006864 -> TrAtP1_001051; TrAtP1_003809

[Genes]
TrAtP1_012557 (25776426): (RefSeq) uncharacterized protein [K00914; EC 2.7.1.137]
TrAtP1_001405 (25781945): (RefSeq) uncharacterized protein [K04382; EC 3.1.3.16]
TrAtP1_008238 (25780286): (RefSeq) uncharacterized protein [K07203; EC 2.7.11.1]
TrAtP1_008896 (25778013): regulatory associated protein of mTOR [K07204]
TrAtP1_004037 (25780127): target of rapamycin complex subunit LST8 [K08266]
TrAtP1_012737 (25777861): (RefSeq) uncharacterized protein [K08269; EC 2.7.11.1]
TrAtP1_004428 (25775445): autophagy-related protein 11 [K08330]
TrAtP1_008587 (25777990): autophagy-related protein 13 [K08331]
TrAtP1_001177 (25779752): (RefSeq) uncharacterized protein [K08333; EC 2.7.11.1]
TrAtP1_006565 (25780541): beclin [K08334]
TrAtP1_001051 (25778398): ubiquitin-like protein ATG12 [K08336]
TrAtP1_006864 (25783777): ubiquitin-like modifier-activating enzyme ATG7 [K08337]
TrAtP1_003809 (25781592): GABA(A) receptor-associated protein [K08341]
TrAtP1_005885 (25777494): cysteine protease ATG4 [K08342; EC 3.4.22.-]
TrAtP1_001865 (25781863): ubiquitin-like-conjugating enzyme ATG3 [K08343]
TrAtP1_001437 (25780389): immunoglobulin-binding protein 1 [K17606]
TrAtP1_007783 (25778338): ubiquitin-like-conjugating enzyme ATG10 [K17888]
TrAtP1_006913 (25775723): autophagy-related protein 2 [K17906]
TrAtP1_008064 (25776621): autophagy-related protein 9 [K17907]
TrAtP1_012555 (25775082): autophagy-related protein 18 [K17908]
TrAtP1_000601 (25781018): autophagy-related protein 101 [K19730]
